Pyrroloquinoline quinone biosynthesis in Bradyrhizobium canariense

Class: Cofactor biosynthesis. Proteins placed by automatic annotation (unreviewed entries).

Member: pyrroloquinoline-quinone synthase (EC 1.3.3.11). Genes: pqqC (SAMN05444158_6320, A0A1H2APK1)
  6-(2-amino-2-carboxyethyl)-7,8-dioxo-1,2,3,4,7,8-hexahydroquinoline-2,4-dicarboxylate + 3 O2 = pyrroloquinoline quinone + 2 H2O2 + 2 H2O + H(+) [RHEA:10692]
Member: PqqA peptide cyclase (EC 1.21.98.4). Genes: pqqE (SAMN05444158_6318, A0A1H2AND0)
  [PQQ precursor protein] + S-adenosyl-L-methionine = E-Y cross-linked-[PQQ precursor protein] + 5'-deoxyadenosine + L-methionine + H(+) [RHEA:56836]
Other members. Genes: pqqD (SAMN05444158_6319, A0A1H2ANI8), pqqB (SAMN05444158_6321, A0A1H2AP08)
